# Hacd3
Organism: Mus musculus (translated from human by orthology)
Evidence: text mining, prediction, high-throughput screens or automatic expansion of pathway diagrams; not curated as such by hand
Identifier: Q8K2C9
Protein name: Very-long-chain (3R)-3-hydroxyacyl-CoA dehydratase 3

Text-mined or predicted regulation:
1. Transcription factors without a cited paper, each regulates transcription of Hacd3: E2f1 [ENCODE-proximal]; E2f4, Egr1, Ets1, Fos, Foxa1, Gata2, Gata3, Hnf4a, Mitf, Prdm14, Tfap2c [PAZAR, DoRothEA confidence D]